# Autophagy - other - Hyaena hyaena (striped hyena)
KEGG pathway hhv04136
Organism: Hyaena hyaena (striped hyena) (Eukaryotes > Animals > Mammals > Carnivora)
Projected from a reference pathway through KEGG orthologs, so not all of it need apply to this organism.
Class: Cellular Processes > Transport and catabolism

[Interactions and regulation (reference wiring, genes placed by orthology)]
- RPTOR binds MTOR.
- MTOR binds MLST8.
- The complex of RPTOR + MTOR + MLST8 inhibits the complex of ULK2 + ATG13 + ATG101 by phosphorylation.
- The complex of RPTOR + MTOR + MLST8 activates UBE2K/IGBP1.
- UBE2K/IGBP1 activates PPP2CB/PPP2CA.
- PPP2CB/PPP2CA inhibits the complex of ULK2 + ATG13 + ATG101 by dephosphorylation.
- ULK2 activates ATG13.
- ATG13 binds ATG101.
- PIK3C3 activates 1-Phosphatidyl-D-myo-inositol by phosphorylation.
- ATG10 activates ATG12.
- ATG5 binds ATG12.
- ATG16L1 binds the complex of ATG12 + ATG5.
- The complex of ATG16L1 + ATG12 + ATG5 indirectly activates GABARAPL1/GABARAP/GABARAPL2.
- The complex of ATG16L1 + ATG12 + ATG5 activates ATG3.
- ATG3 activates GABARAPL1/GABARAP/GABARAPL2.
- ATG4B group (ATG4B, ATG4A, ATG4D, ATG4C) activates GABARAPL1/GABARAP/GABARAPL2.
- ATG4B group inhibits the complex of GABARAPL1/GABARAP/GABARAPL2 + Phosphatidylethanolamine.
- ATG7 activates ATG12 and GABARAPL1/GABARAP/GABARAPL2.

[Genes]
- PIK3C3 (120223553): phosphatidylinositol 3-kinase catalytic subunit type 3 isoform X1 [K00914; EC 2.7.1.137]
- PPP2CB (120223033): serine/threonine-protein phosphatase 2A catalytic subunit beta isoform [K04382; EC 3.1.3.16]
- PPP2CA (120238508): serine/threonine-protein phosphatase 2A catalytic subunit alpha isoform [K04382; EC 3.1.3.16]
- MTOR (120233604): serine/threonine-protein kinase mTOR [K07203; EC 2.7.11.1]
- RPTOR (120228136): regulatory associated protein of mTOR [K07204]
- MLST8 (120241586): target of rapamycin complex subunit LST8 [K08266]
- ULK2 (120228742): serine/threonine-protein kinase ULK2 [K08269; EC 2.7.11.1]
- ATG13 (120228406): autophagy-related protein 13 [K08331]
- PIK3R4 (120238476): phosphoinositide-3-kinase, regulatory subunit 4 [K08333; EC 2.7.11.1]
- 120227773: beclin [K08334]
- BECN1 (120248409): beclin [K08334]
- ATG12 (120245505): ubiquitin-like protein ATG12 isoform X1 [K08336]
- ATG7 (120231270): ubiquitin-like modifier-activating enzyme ATG7 isoform X1 [K08337]
- ATG5 (120235232): autophagy protein 5 isoform X1 [K08339]
- GABARAPL1 (120224079): gamma-aminobutyric acid receptor-associated protein-like 1 isoform X1 [K08341]
- GABARAP (120231447): gamma-aminobutyric acid receptor-associated protein [K08341]
- GABARAPL2 (120248210): gamma-aminobutyric acid receptor-associated protein-like 2 [K08341]
- ATG4B (120229512): cysteine protease ATG4B isoform X1 [K08342; EC 3.4.22.-]
- ATG4A (120232666): cysteine protease ATG4A isoform X1 [K08342; EC 3.4.22.-]
- ATG4D (120244444): cysteine protease ATG4D isoform X1 [K08342; EC 3.4.22.-]
- ATG4C (120247424): cysteine protease ATG4C [K08342; EC 3.4.22.-]
- ATG3 (120244051): ubiquitin-like-conjugating enzyme ATG3 isoform X1 [K08343]
- UBE2K (120228515): immunoglobulin-binding protein 1 [K17606]
- IGBP1 (120246066): immunoglobulin-binding protein 1 [K17606]
- ATG10 (120237666): ubiquitin-like-conjugating enzyme ATG10 [K17888]
- ATG16L1 (120233349): autophagy-related protein 16-1 [K17890]
- ATG2B (120223844): autophagy-related protein 2 [K17906]
- ATG2A (120240142): autophagy-related protein 2 [K17906]
- ATG9B (120230928): autophagy-related protein 9 [K17907]
- ATG9A (120232434): autophagy-related protein 9 [K17907]
- WIPI2 (120227975): autophagy-related protein 18 [K17908]
- WIPI1 (120230249): autophagy-related protein 18 [K17908]
- ATG101 (120237911): autophagy-related protein 101 [K19730]
